Organism: Oryza barthii. Proteins placed by automatic annotation (unreviewed entries).

Member: serine C-palmitoyltransferase (EC 2.3.1.50). Genes: OBART01G42650 (A0A0D3EY65), OBART01G42660 (A0A0D3EY66), OBART01G42670 (A0A0D3EY67), OBART10G18500 (A0A0D3HGL5), OBART11G14930 (A0A0D3HMA9)
  L-serine + hexadecanoyl-CoA + H(+) = 3-oxosphinganine + CO2 + CoA [RHEA:14761]
Other members. Genes: OBART01G41030 (A0A0D3EXK9)

Pathway: sphingolipid metabolism (lipid metabolism) in Oryza barthii.
